L-arginine biosynthesis in Pontibacter burrus

Class: Amino-acid biosynthesis. Proteins placed by automatic annotation (unreviewed entries).

Sub-pathway: N(2)-acetyl-L-ornithine from L-glutamate
Step 2 of 4: acetylglutamate kinase (EC 2.7.2.8). Genes: argB (GXP69_13710, A0A6B3LWR2)
  N-acetyl-L-glutamate + ATP = N-acetyl-L-glutamyl 5-phosphate + ADP [RHEA:14629]
Step 3 of 4: N-acetyl-gamma-glutamyl-phosphate reductase (EC 1.2.1.38). Genes: argC (GXP69_13695, A0A6B3LSH1)
  N-acetyl-L-glutamate 5-semialdehyde + phosphate + NADP(+) = N-acetyl-L-glutamyl 5-phosphate + NADPH + H(+) [RHEA:21588]

Sub-pathway: carbamoyl phosphate from bicarbonate
Step 1 of 1: carbamoyl-phosphate synthase (glutamine-hydrolyzing) (EC 6.3.5.5). Genes: carA (GXP69_03765, A0A6B3LTI4)
  hydrogencarbonate + L-glutamine + 2 ATP + H2O = carbamoyl phosphate + L-glutamate + 2 ADP + phosphate + 2 H(+) [RHEA:18633]
  L-glutamine + H2O = L-glutamate + NH4(+) [RHEA:15889]

Sub-pathway: L-arginine from L-ornithine and carbamoyl phosphate
Step 3 of 3: argininosuccinate lyase (EC 4.3.2.1). Genes: argH (GXP69_13720, A0A6B3LY82)
  2-(N(omega)-L-arginino)succinate = fumarate + L-arginine [RHEA:24020]

Not placed at a step:
Member: N-succinylornithine carbamoyltransferase (EC 2.1.3.11). Genes: argF' (GXP69_13705, A0A6B3LUT4)
  N(2)-succinyl-L-ornithine + carbamoyl phosphate = N(2)-succinyl-L-citrulline + phosphate + H(+) [RHEA:25884]
Other members. Genes: argG (GXP69_13690, A0A6B3LPB9)
